NAD(+) biosynthesis in Acetobacter pasteurianus

Class: Cofactor biosynthesis. Proteins placed by automatic annotation (unreviewed entries).

Sub-pathway: nicotinate D-ribonucleotide from quinolinate
Step 1 of 1: nicotinate-nucleotide diphosphorylase (carboxylating) (EC 2.4.2.19). Genes: nadC (APE01nite_18330, A0A4Y3TUD2)
  nicotinate beta-D-ribonucleotide + CO2 + diphosphate = quinolinate + 5-phospho-alpha-D-ribose 1-diphosphate + 2 H(+) [RHEA:12733]

Sub-pathway: deamido-NAD(+) from nicotinate D-ribonucleotide
Step 1 of 1: nicotinate-nucleotide adenylyltransferase (EC 2.7.7.18). Genes: nadD (APE01nite_22190, A0A4Y3TX53)
  nicotinate beta-D-ribonucleotide + ATP + H(+) = deamido-NAD(+) + diphosphate [RHEA:22860]

Sub-pathway: NAD(+) from deamido-NAD(+) (L-Gln route)
Step 1 of 1: NAD(+) synthase (glutamine-hydrolyzing) (EC 6.3.5.1). Genes: nadE (APE01nite_14130, A0A4Y3TT77)
  deamido-NAD(+) + L-glutamine + ATP + H2O = L-glutamate + AMP + diphosphate + NAD(+) + H(+) [RHEA:24384]

Not placed at a step:
Other members. Genes: nadA (APE01nite_18320, A0A4Y3TZA5)
